Thiamine metabolism - Metamycoplasma cloacale
KEGG pathway mclo00730
Organism: Metamycoplasma cloacale (Prokaryotes > Bacteria > Mycoplasmatota > Metamycoplasma)
Genes are placed on KEGG's reference pathway by orthology. The organism may not use every step.
Class: Metabolism > Metabolism of cofactors and vitamins

Reactions:
  Adenylyl-[sulfur-carrier protein] => Thiocarboxy-[sulfur-carrier protein]. [Enzyme]-S-sulfanylcysteine + Adenylyl-[sulfur-carrier protein] + Reduced acceptor <=> AMP + Thiocarboxy-[sulfur-carrier protein] + [Enzyme]-cysteine + Acceptor (R07461, EC 2.8.1.4). Catalysed by tRNA uracil 4-sulfurtransferase: DK849_00070.
  Thiamin monophosphate => Thiamine. Thiamin monophosphate + H2O <=> Thiamine + Orthophosphate (R02135, EC 3.1.3.100). Catalysed by ribosome biogenesis GTPase / thiamine phosphate phosphatase: rsgA (DK849_00710).
  Thiamin diphosphate => Thiamin monophosphate. Thiamin diphosphate + H2O <=> Thiamin monophosphate + Orthophosphate (R00615, EC 3.6.1.-). Catalysed by ribosome biogenesis GTPase / thiamine phosphate phosphatase: rsgA.
  Thiamin diphosphate => Thiamin triphosphate. Thiamin diphosphate + ADP <=> Thiamin triphosphate + AMP (R11319, EC 2.7.4.3). Catalysed by adenylate kinase: DK849_01330.
